FMN biosynthesis in Candidatus Phaeomarinibacter ectocarpi

Class: Cofactor biosynthesis. Proteins placed by automatic annotation (unreviewed entries).

Sub-pathway: FMN from riboflavin (ATP route)
Step 1 of 1: riboflavin kinase (EC 2.7.1.26); FAD synthase (EC 2.7.7.2). Genes: BN1012_Phect2164 (X5MDQ2)
  riboflavin + ATP = FMN + ADP + H(+) [RHEA:14357]
  FMN + ATP + H(+) = FAD + diphosphate [RHEA:17237]
